Tetrahydrofolate interconversion in Hydrogenophaga pseudoflava

Class: One-carbon metabolism. Proteins placed by automatic annotation (unreviewed entries).

Member: glycine hydroxymethyltransferase (EC 2.1.2.1). Genes: glyA2 (HPF_16100, A0A4P6X2Y9)
  (6R)-5,10-methylene-5,6,7,8-tetrahydrofolate + glycine + H2O = (6S)-5,6,7,8-tetrahydrofolate + L-serine [RHEA:15481]
Member: methylenetetrahydrofolate reductase (NADH) (EC 1.5.1.54); methylenetetrahydrofolate reductase [NAD(P)H] (EC 1.5.1.20). Genes: metF (HPF_20935, A0A4P6X0W4)
  (6S)-5-methyl-5,6,7,8-tetrahydrofolate + NAD(+) = (6R)-5,10-methylene-5,6,7,8-tetrahydrofolate + NADH + H(+) [RHEA:19821]
Member: methylenetetrahydrofolate dehydrogenase (NADP(+)) (EC 1.5.1.5); methenyltetrahydrofolate cyclohydrolase (EC 3.5.4.9). Genes: folD (HPF_10490, A0A4P6X360)
  (6R)-5,10-methylene-5,6,7,8-tetrahydrofolate + NADP(+) = (6R)-5,10-methenyltetrahydrofolate + NADPH [RHEA:22812]
  (6R)-5,10-methenyltetrahydrofolate + H2O = (6R)-10-formyltetrahydrofolate + H(+) [RHEA:23700]
